Organism: Setaria viridis
Source: PlantRegMap
Method: promoter scan with the factor's binding motif, no further support

Genes with the motif in their promoter (129):
Sevir.1G054600, Sevir.1G086000, Sevir.1G130700, Sevir.1G156400, Sevir.1G157700, Sevir.1G161200, Sevir.1G176400, Sevir.1G176500, Sevir.1G231700, Sevir.1G264200, Sevir.1G275000, Sevir.1G275400, Sevir.1G277800, Sevir.1G290500, Sevir.1G342900, Sevir.1G373500, Sevir.2G041400, Sevir.2G055300, Sevir.2G064600, Sevir.2G243000, Sevir.2G263300, Sevir.2G279700, Sevir.2G356200, Sevir.2G356800, Sevir.2G367100,
Sevir.2G382100, Sevir.2G396200, Sevir.2G397900, Sevir.3G001000, Sevir.3G004000, Sevir.3G013300, Sevir.3G137700, Sevir.3G139700, Sevir.3G160400, Sevir.3G163500, Sevir.3G184600, Sevir.3G193000, Sevir.3G224100, Sevir.3G238900, Sevir.3G264000, Sevir.3G286900, Sevir.3G332500, Sevir.3G384400, Sevir.4G012800, Sevir.4G053900, Sevir.4G055800, Sevir.4G055900, Sevir.4G090800, Sevir.4G108600, Sevir.4G128400,
Sevir.4G128500, Sevir.4G135900, Sevir.4G142500, Sevir.4G153500, Sevir.4G184900, Sevir.4G212800, Sevir.4G214800, Sevir.4G220600, Sevir.4G220700, Sevir.4G248500, Sevir.4G252000, Sevir.4G262400, Sevir.4G266600, Sevir.4G300000, Sevir.5G017100, Sevir.5G049000, Sevir.5G054500, Sevir.5G060400, Sevir.5G079900, Sevir.5G114800, Sevir.5G161900, Sevir.5G185800, Sevir.5G197600, Sevir.5G206500, Sevir.5G272400,
Sevir.5G299200, Sevir.5G358600, Sevir.5G403200, Sevir.5G413700, Sevir.5G446200, Sevir.5G450900, Sevir.5G471200, Sevir.6G094300, Sevir.6G095200, Sevir.6G116800, Sevir.6G192900, Sevir.6G197700, Sevir.6G216100, Sevir.6G257100, Sevir.7G002900, Sevir.7G008300, Sevir.7G017200, Sevir.7G028300, Sevir.7G067100, Sevir.7G072800, Sevir.7G180500, Sevir.7G244700, Sevir.7G278500, Sevir.7G293000, Sevir.8G037300,
Sevir.8G069100, Sevir.8G117300, Sevir.8G141300, Sevir.8G141400, Sevir.8G161700, Sevir.8G209200, Sevir.9G025400, Sevir.9G041400, Sevir.9G077800, Sevir.9G080800, Sevir.9G080900, Sevir.9G113700, Sevir.9G116700, Sevir.9G182600, Sevir.9G188800, Sevir.9G193600, Sevir.9G197900, Sevir.9G214000, Sevir.9G221900, Sevir.9G223800, Sevir.9G247200, Sevir.9G251200, Sevir.9G293000, Sevir.9G312400, Sevir.9G333000,
Sevir.9G373700, Sevir.9G382700, Sevir.9G475000, Sevir.9G560400

Regulon: Sevir.3G149200 targets
